Cysteine and methionine metabolism - Orientia tsutsugamushi Boryong
KEGG pathway ots00270
Organism: Orientia tsutsugamushi Boryong (Prokaryotes > Bacteria > Alphaproteobacteria > Orientia)
The steps and any description are KEGG's general ones. This genome's genes are matched to them by orthology.
Class: Metabolism > Amino acid metabolism

Reactions:
5'-Methylthioadenosine => S-Methyl-5-thio-D-ribose 1-phosphate. 5'-Methylthioadenosine + Orthophosphate <=> Adenine + S-Methyl-5-thio-D-ribose 1-phosphate (R01402, EC 2.4.2.28). Catalysed by purine-nucleoside/S-methyl-5'-thioadenosine phosphorylase / adenosine deaminase: OTBS_1576.
L-Aspartate => 4-Phospho-L-aspartate. ATP + L-Aspartate <=> ADP + 4-Phospho-L-aspartate (R00480, EC 2.7.2.4). Catalysed by aspartate kinase: lysC (OTBS_1537).
4-Phospho-L-aspartate => L-Aspartate 4-semialdehyde. L-Aspartate 4-semialdehyde + Orthophosphate + NADP+ <=> 4-Phospho-L-aspartate + NADPH + H+ (R02291, EC 1.2.1.11). Catalysed by aspartate-semialdehyde dehydrogenase: asd (OTBS_1798).
2-Oxobutanoate <=> (S)-2-Aminobutanoate. (S)-2-Aminobutanoate + 2-Oxoglutarate <=> 2-Oxobutanoate + L-Glutamate (R10991, EC 2.6.1.42). Catalysed by branched-chain amino acid aminotransferase: ilvE (OTBS_0394).
3-Sulfino-L-alanine => 3-Sulfinylpyruvate. 3-Sulfino-L-alanine + 2-Oxoglutarate <=> 3-Sulfinylpyruvate + L-Glutamate (R02619, EC 2.6.1.1). Catalysed by aspartate aminotransferase: aatA (OTBS_1766).
L-Cysteine <=> Mercaptopyruvate. L-Cysteine + 2-Oxoglutarate <=> Mercaptopyruvate + Glutamate (R00896, EC 2.6.1.1). Catalysed by aspartate aminotransferase: aatA.
L-Cysteate <=> 3-Sulfopyruvate. L-Cysteate + 2-Oxoglutarate <=> 3-Sulfopyruvate + L-Glutamate (R02433, EC 2.6.1.1). Catalysed by aspartate aminotransferase: aatA.
(2R)-3-Sulfolactate <=> 3-Sulfopyruvate. (2R)-3-Sulfolactate + NAD+ <=> 3-Sulfopyruvate + NADH + H+ (R07136, EC 1.1.1.37). Catalysed by malate dehydrogenase: mdh (OTBS_1845).
